Acetyl-CoA biosynthesis in Desulfobacter latus

Class: Metabolic intermediate biosynthesis. Proteins placed by automatic annotation (unreviewed entries).

Sub-pathway: acetyl-CoA from acetate
Step 1 of 2: acetate kinase (EC 2.7.2.1). Genes: ackA (HXW94_18320, A0A850TF48)
  acetate + ATP = acetyl phosphate + ADP [RHEA:11352]
Step 2 of 2: phosphate acetyltransferase (EC 2.3.1.8). Genes: pta (HXW94_16870, A0A850TEC1)
  acetyl-CoA + phosphate = acetyl phosphate + CoA [RHEA:19521]
